# Flagellar assembly - Chryseobacterium daecheongense
KEGG pathway cdae02040
Organism: Chryseobacterium daecheongense (Prokaryotes > Bacteria > Bacteroidota > Chryseobacterium)
Genes are placed on KEGG's reference pathway by orthology. The organism may not use every step.
Class: Cellular Processes > Cell motility

Genes:
  MUU74_13245: RNA polymerase sigma factor RpoD/SigA [K03086]
  rpoN (MUU74_09145): RNA polymerase factor sigma-54 [K03092]
